Pathway: Hedgehog signaling pathway - fly - Anastrepha ludens (Mexican fruit fly)
KEGG pathway alud04341
Organism: Anastrepha ludens (Mexican fruit fly) (Eukaryotes > Animals > Insects > Diptera)
Genes are placed on KEGG's reference pathway by orthology. The organism may not use every step.
Class: Environmental Information Processing > Signal transduction

Hedgehog (Hh) signaling plays essential roles in embryonic development and adult tissue homeostasis. It is first elucidated by genetic studies in Drosophila and the core of the Hh signaling pathway is conserved in evolution. The Hh signaling components include an important complex composed of Cos2, Fu, SuFu and Ci. In the absence of Hh, Ptc inhibits Smo and the complex promotes the formation of the Ci's repressor form CiR. In the presentation of Hh, binding Hh to Ptc relieves Smo repression, which results in Ci's activation and then the increased transcription of Hh target genes in the nucleus.

[Interactions and regulation (reference wiring, genes placed by orthology)]
  ptc inhibits smo.
  hh binds boi.
  hh activates ptc by binding.
  boi binds ptc.
  Su(fu) binds ci.
  cos/128867785 [COS2] binds ci, fu, Pka-C1, gish/dco/128858557 [CSNK1A] and sgg.
  sgg activates ci by phosphorylation.
  gish/dco/128858557 [CSNK1A] activates ci by phosphorylation.
  Pka-C1 activates ci by phosphorylation.
  Smurf activates ptc.
  fu inhibits Su(fu).
  fu activates cos/128867785 [COS2] and ci by phosphorylation.
  Su(fu) inhibits ci.
  cos/128867785 [COS2] binds smo.
  gish/dco/128858557 [CSNK1A] activates smo by phosphorylation.
  Pka-C1 activates smo by phosphorylation.
  Gprk2 activates smo by phosphorylation.
  The complex of slmb + Cul1 + SkpA/128856266 [SKP1] + Roc1a/128856899 [RBX1] ubiquitinates ci.
  ci represses expression of ptc, dpp and 128866906 [EN].
  Cul3 ubiquitinates ci.
  ci induces expression of ptc, dpp and 128866906 [EN].

[Genes]
  ptc (128865780): protein patched [K06225]
  smo (128863230): protein smoothened [K06226]
  cos (128867764): kinesin-like protein costa [K06227]
  128867785: kinesin-like protein costa [K06227]
  fu (128858299): serine/threonine-protein kinase fused [K06228; EC 2.7.11.1]
  Pka-C1 (128865245): cAMP-dependent protein kinase catalytic subunit 1 [K04345; EC 2.7.11.11]
  128858557: casein kinase I [K08957; EC 2.7.11.1]
  gish (128869426): casein kinase I isoform X1 [K08958; EC 2.7.11.1]
  dco (128854767): discs overgrown protein kinase [K08960; EC 2.7.11.1]
  sgg (128859184): protein kinase 3 isoform X1 [K03083; EC 2.7.11.26]
  ci (128869558): transcriptional activator cubitus interruptus isoform X1 [K16799]
  Su(fu) (128866958): suppressor of fused homolog [K06229]
  slmb (128864428): F-box/WD repeat-containing protein 11 [K03362]
  Cul1 (128866584): cullin homolog 1 [K03347]
  128856266: uncharacterized protein LOC128856266 [K03094]
  SkpA (128856267): S-phase kinase-associated protein 1 [K03094]
  Roc1a (128856272): RING-box protein 1A [K03868; EC 2.3.2.32]
  128856899: RING-box protein 1-like [K03868; EC 2.3.2.32]
  dpp (128864493): protein decapentaplegic [K04662]
  128866906: segmentation polarity homeobox protein engrailed [K09319]
  hh (128855152): protein hedgehog [K06224]
  rasp (128859886): protein-cysteine N-palmitoyltransferase Rasp [K24678; EC 2.3.1.-]
  disp (128856007): protein dispatched [K24680]
  boi (128859311): interference hedgehog [K20245]
  Smurf (128866355): E3 ubiquitin-protein ligase Smurf1 [K04678; EC 2.3.2.26]
  Gprk2 (128855537): G protein-coupled receptor kinase 2 [K08291; EC 2.7.11.16]
  Cul3 (128862856): cullin-3 isoform X1 [K03869]
